GDP-L-fucose biosynthesis via de novo pathway in Heterobasidion irregulare TC 32-1

Class: Nucleotide-sugar biosynthesis. Proteins placed by automatic annotation (unreviewed entries).

Other members. Genes: HETIRDRAFT_388762 (W4JUM0)
